Tetrahydrofolate biosynthesis in Gordonia phthalatica

Class: Cofactor biosynthesis. Proteins placed by automatic annotation (unreviewed entries).

Sub-pathway: 2-amino-4-hydroxy-6-hydroxymethyl-7,8-dihydropteridine diphosphate from 7,8-dihydroneopterin triphosphate
Step 3 of 4: dihydroneopterin aldolase (EC 4.1.2.25); 7,8-dihydroneopterin oxygenase (EC 1.13.11.81). Genes: ACH46_17760 (A0A0N9NE87)
  7,8-dihydroneopterin = 6-hydroxymethyl-7,8-dihydropterin + glycolaldehyde [RHEA:10540]
  7,8-dihydroneopterin + O2 = 7,8-dihydroxanthopterin + glycolaldehyde + formate + H(+) [RHEA:45332]
Step 4 of 4: 2-amino-4-hydroxy-6-hydroxymethyldihydropteridine diphosphokinase (EC 2.7.6.3). Genes: ACH46_17755 (A0A0N9N585)
  6-hydroxymethyl-7,8-dihydropterin + ATP = (7,8-dihydropterin-6-yl)methyl diphosphate + AMP + H(+) [RHEA:11412]

Sub-pathway: 5,6,7,8-tetrahydrofolate from 7,8-dihydrofolate
Step 1 of 1: dihydrofolate reductase (EC 1.5.1.3). Genes: ACH46_08910 (A0A0N7FVC1)
  (6S)-5,6,7,8-tetrahydrofolate + NADP(+) = 7,8-dihydrofolate + NADPH + H(+) [RHEA:15009]

Not placed at a step:
Other members. Genes: ACH46_05965 (A0A0N7FUE5)
